One subsystem of Gut microbiome atlas model msp_0758, a genome-scale metabolic model of unclassified Lachnospiraceae (metagenomic species pangenome msp_0758): 9 reactions.
The model file names no subsystems; reactions are grouped by the subsystem or pathway that their identifiers have in BiGG, VMH, KEGG or MetaCyc, so a group may be only a fragment of its pathway.

- H2O + GTP → Formamidopyrimidine nucleoside triphosphate in the cytosol. GTP 7,8-8,9-dihydrolase (EC 3.5.4.16), no gene assigned.
- H2O + Formamidopyrimidine nucleoside triphosphate ⇌ Formate + H+ + 2,5-Diaminopyrimidine nucleoside triphosphate in the cytosol. Formamidopyrimidine nucleoside triphosphate 7,8-8,9-dihydrolase (EC 3.5.4.16), no gene assigned.
- 2,5-Diaminopyrimidine nucleoside triphosphate ⇌ 2,5-Diamino-6-(5'-triphosphoryl-3',4'-trihydroxy-2'-oxopentyl)- amino-4-oxopyrimidine in the cytosol. GTP 7,8-8,9-dihydrolase (EC 3.5.4.16, 6.-.-.-), no gene assigned.
- 2,5-Diamino-6-(5'-triphosphoryl-3',4'-trihydroxy-2'-oxopentyl)- amino-4-oxopyrimidine → H2O + 7,8-Dihydroneopterin 3'-triphosphate in the cytosol. 2-Amino-4-hydroxy-6-(erythro-1,2,3-trihydroxypropyl) (EC 3.5.4.16), no gene assigned.
- 3 H2O + 7,8-Dihydroneopterin 3'-triphosphate → 3 Phosphate + 3 H+ + Dihydroneopterin in the cytosol. 2-Amino-4-hydroxy-6-(erythro-1,2,3-trihydroxypropyl) (EC 3.1.3.1), no gene assigned.
- ATP + L-Glutamate + Tetrahydrofolate → ADP + Phosphate + H+ + THF-L-glutamate in the cytosol. Tetrahydrofolate:L-glutamate gamma-ligase (ADP-forming) (EC 6.3.2.17), no gene assigned.
- ABEE + 6-hydroxymethyl dihydropterin → H2O + Dihydropteroate in the cytosol. 2-Amino-4-hydroxy-6-hydroxymethyl-7,8-dihydropteridine:4- (EC 2.5.1.15), no gene assigned.
- ATP + L-Glutamate + Dihydropteroate → ADP + Phosphate + H+ + Dihydrofolate in the cytosol. 7,8-dihydropteroate:L-glutamate ligase (ADP-forming) (EC 6.3.2.12, 6.3.2.17), no gene assigned.
- ABEE + 2-Amino-4-hydroxy-6-hydroxymethyl-7-8-dihydropteridinediphosphate → PPi + Dihydropteroate in the cytosol. 2-Amino-4-hydroxy-6-hydroxymethyl-7,8-dihydropteridine- (EC 2.5.1.15), no gene assigned.

Subsystem: Folate biosynthesis